# Fanconi anemia pathway - Leptinotarsa decemlineata (Colorado potato beetle)
KEGG pathway ldc03460
Organism: Leptinotarsa decemlineata (Colorado potato beetle) (Eukaryotes > Animals > Insects > Coleoptera)
Projected from a reference pathway through KEGG orthologs, so not all of it need apply to this organism.
Class: Genetic Information Processing > Replication and repair

Interactions and regulation (reference wiring, genes placed by orthology):
  Key: -> activation, -| inhibition, => induced expression, =| repressed expression, --- binding, -+- dissociation, ..> indirect effect, -/- lost interaction, ... state change.
  111506953 [ATR] phosphorylates Fancm and FANCI
  Fancm --- 111503134 [APITD1]/111507195 [STRA13]
  the complex of Usp1 + 111518070 [WDR48] -| Fancl
  The complex of Fancm + Fancl + 111518089 [UBE2T] + 111503134 [APITD1]/111507195 [STRA13] ubiquitinates FANCI and 111510016 [FANCD2]
  111510016 [FANCD2] -> 111507289 [FAN1]
  111507289 [FAN1] -> the complex of Mlh1 + Pms2
  the complex of 111505837 [BLM] + 111510435 [RMI1] + Top3alpha/Top3beta --- Fancm; RpA-70 group (RpA-70, 111513952 [RFA2], 111509394 [RPA3], 111515205 [RPA3])

Genes:
  111506953: serine/threonine-protein kinase atr-like [K06640; EC 2.7.11.1]
  Fancm (111508242): Fanconi anemia group M protein [K10896]
  111503134: centromere protein S-like [K11511]
  111507195: centromere protein X-like [K15360]
  Fancl (111504741): E3 ubiquitin-protein ligase FANCL-like [K10606; EC 2.3.2.27]
  111518070: WD repeat-containing protein 48 homolog [K15361]
  Usp1 (111512877): ubiquitin carboxyl-terminal hydrolase 1 [K11832; EC 3.4.19.12]
  111518089: ubiquitin-conjugating enzyme E2 T-like [K13960; EC 2.3.2.23]
  FANCI (111503223): Fanconi anemia group I protein homolog [K10895]
  111510016: Fanconi anemia group D2 protein [K10891]
  111513961: DNA repair protein RAD51 homolog 1 [K04482]
  111507289: fanconi-associated nuclease 1-like [K15363; EC 3.1.21.-, 3.1.4.1]
  Mlh1 (111503470): DNA mismatch repair protein Mlh1 isoform X1 [K08734]
  Pms2 (111505693): mismatch repair endonuclease PMS2 isoform X1 [K10858]
  Rev1 (111505898): DNA repair protein REV1 [K03515; EC 2.7.7.-]
  DNApol-zeta (111505083): DNA polymerase zeta catalytic subunit [K02350; EC 2.7.7.7]
  111514504: DNA polymerase eta-like [K03509; EC 2.7.7.7]
  111514538: DNA polymerase eta-like [K03509; EC 2.7.7.7]
  PolI (111502892): DNA polymerase iota [K03510; EC 2.7.7.7]
  111510435: recQ-mediated genome instability protein 1-like [K10990]
  Top3alpha (111503110): DNA topoisomerase 3-alpha-like [K03165; EC 5.6.2.1]
  Top3beta (111517749): DNA topoisomerase 3-beta-1 [K03165; EC 5.6.2.1]
  111505837: Bloom syndrome protein homolog [K10901; EC 5.6.2.4]
  RpA-70 (111504718): replication protein A 70 kDa DNA-binding subunit [K07466]
  111513952: replication protein A 32 kDa subunit [K10739]
  111509394: uncharacterized protein LOC111509394 [K10740]
  111515205: uncharacterized protein LOC111515205 [K10740]
  mus81 (111502576): crossover junction endonuclease MUS81 [K08991; EC 3.1.22.-]
  mei-9 (111502079): DNA repair endonuclease XPF [K10848; EC 3.1.-.-]
  Ercc1 (111514478): DNA excision repair protein ERCC-1 [K10849]
  slx1 (111504458): structure-specific endonuclease subunit slx1 [K15078; EC 3.6.1.-]
